Glycolysis in Smittium simulii

Class: Carbohydrate degradation. Proteins placed by automatic annotation (unreviewed entries).

Sub-pathway: D-glyceraldehyde 3-phosphate and glycerone phosphate from D-glucose
Step 1 of 4: hexokinase (EC 2.7.1.1). Genes: BB561_006290 (A0A2T9Y5C7)
  a D-hexose + ATP = a D-hexose 6-phosphate + ADP + H(+) [RHEA:22740]
  D-fructose + ATP = D-fructose 6-phosphate + ADP + H(+) [RHEA:16125]
Step 2 of 4: glucose-6-phosphate isomerase (EC 5.3.1.9). Genes: pgi (BB561_006960, A0A2T9XYZ8), pgi (BB561_006607, A0A2T9Y2U8), pgi (BB561_006517, A0A2T9Y3E3), pgi (BB561_006449, A0A2T9Y475), pgi (BB561_004158, A0A2T9YHQ1), pgi (BB561_004166, A0A2T9YHR2), pgi (BB561_004159, A0A2T9YHR6), pgi (BB561_004156, A0A2T9YHW3), pgi (BB561_003516, A0A2T9YKV6), pgi (BB561_003521, A0A2T9YKW4), pgi (BB561_001671, A0A2T9YTI3)
  alpha-D-glucose 6-phosphate = beta-D-fructose 6-phosphate [RHEA:11816]
Step 3 of 4: 6-phosphofructokinase (EC 2.7.1.11). Genes: BB561_006974 (A0A2T9XYT1)
  beta-D-fructose 6-phosphate + ATP = beta-D-fructose 1,6-bisphosphate + ADP + H(+) [RHEA:16109]
Step 4 of 4: fructose-bisphosphate aldolase (EC 4.1.2.13). Genes: BB561_001778 (A0A2T9YT44)
  beta-D-fructose 1,6-bisphosphate = D-glyceraldehyde 3-phosphate + dihydroxyacetone phosphate [RHEA:14729]

Sub-pathway: D-glyceraldehyde 3-phosphate from glycerone phosphate
Step 1 of 1: triose-phosphate isomerase (EC 5.3.1.1). Genes: BB561_003771 (A0A2T9YJL4)
  D-glyceraldehyde 3-phosphate = dihydroxyacetone phosphate [RHEA:18585]

Sub-pathway: pyruvate from D-glyceraldehyde 3-phosphate
Step 1 of 5: glyceraldehyde-3-phosphate dehydrogenase (phosphorylating) (EC 1.2.1.12); glyceraldehyde-3-phosphate dehydrogenase (NAD(P)(+)) (phosphorylating) (EC 1.2.1.59). Genes: BB561_000809 (A0A2T9YXJ6)
  D-glyceraldehyde 3-phosphate + phosphate + NAD(+) = (2R)-3-phospho-glyceroyl phosphate + NADH + H(+) [RHEA:10300]
Step 3 of 5: phosphoglycerate mutase (2,3-diphosphoglycerate-dependent) (EC 5.4.2.11); phosphoglycerate mutase (2,3-diphosphoglycerate-independent) (EC 5.4.2.12). Genes: BB561_004912 (A0A2T9YDH3)
  (2R)-2-phosphoglycerate = (2R)-3-phosphoglycerate [RHEA:15901]
Step 4 of 5: phosphopyruvate hydratase (EC 4.2.1.11). Genes: BB561_003130 (A0A2T9YMQ1)
  (2R)-2-phosphoglycerate = phosphoenolpyruvate + H2O [RHEA:10164]
Step 5 of 5: pyruvate kinase (EC 2.7.1.40). Genes: BB561_003326 (A0A2T9YM11)
  pyruvate + ATP = phosphoenolpyruvate + ADP + H(+) [RHEA:18157]

Not placed at a step:
Other members. Genes: BB561_004780 (A0A2T9YEB0)
